Alanine, aspartate and glutamate metabolism in unclassified Bacteroides (metagenomic species pangenome msp_0502)
Subsystem of Gut microbiome atlas model msp_0502, a genome-scale metabolic model of unclassified Bacteroides (metagenomic species pangenome msp_0502). It holds 15 reactions.
The model file names no subsystems; reactions are grouped by the subsystem or pathway that their identifiers have in BiGG, VMH, KEGG or MetaCyc, so a group may be only a fragment of its pathway.

1. L-Glutamate:NADP+ oxidoreductase (deaminating) (rxn00184), EC 1.4.1.3, 1.4.1.4
   NADPH + NH3 + 2-Oxoglutarate + H+ → H2O + NADP + L-Glutamate  (cytosol)

2. L-Glutamate:ammonia ligase (ADP-forming) (rxn00187), EC 6.3.1.2
   ATP + NH3 + L-Glutamate → ADP + Phosphate + L-Glutamine + H+  (cytosol)

3. L-Glutamate:NADP+ oxidoreductase (transaminating) (rxn00085), EC 1.4.1.13
   NADPH + 2-Oxoglutarate + L-Glutamine + H+ → NADP + 2 L-Glutamate  (cytosol)

4. L-Glutamate 1-carboxy-lyase (rxn00194), EC 4.1.1.15, 4.1.1.19
   L-Glutamate + H+ → CO2 + GABA  (cytosol)

5. 4-Aminobutanoate:2-oxoglutarate aminotransferase (rxn01204), EC 2.6.1.19
   2-Oxoglutarate + GABA ⇌ L-Glutamate + 4-Oxobutanoate  (cytosol)

6. L-Aspartate:2-oxoglutarate aminotransferase (rxn00260), EC 2.6.1.1
   2-Oxoglutarate + L-Aspartate ⇌ L-Glutamate + Oxaloacetate  (cytosol)

7. L-Glutamine amidohydrolase (rxn00189), EC 3.5.1.2, 3.5.1.38, 6.3.5.5
   H2O + L-Glutamine → NH3 + L-Glutamate  (cytosol)

8. L-aspartate:L-glutamine amido-ligase (AMP-forming) (rxn00416), EC 6.3.5.4
   H2O + ATP + L-Aspartate + L-Glutamine → PPi + AMP + L-Glutamate + L-Asparagine  (cytosol)

9. L-Asparagine amidohydrolase (rxn00342), EC 3.5.1.1, 3.5.1.38
   H2O + L-Asparagine → NH3 + L-Aspartate  (cytosol)

10. L-Aspartic acid:oxygen oxidoreductase (deaminating) (rxn00262), EC 1.4.3.2, 1.4.3.16
   H2O + O2 + L-Aspartate → NH3 + H2O2 + Oxaloacetate  (cytosol)

11. L-Aspartate:ammonia ligase (AMP-forming) (rxn00340), EC 6.3.1.1
   ATP + NH3 + L-Aspartate → PPi + AMP + L-Asparagine  (cytosol)

12. L-Aspartate ammonia-lyase (rxn00347), EC 3.5.1.38, 4.3.1.1
   L-Aspartate → NH3 + Fumarate  (cytosol)

13. L-Citrulline:L-aspartate ligase (AMP-forming) (rxn01434), EC 6.3.4.5
   ATP + L-Aspartate + Citrulline ⇌ PPi + AMP + L-Argininosuccinate  (cytosol)

14. N-(L-Argininosuccinate) arginie-lyase (rxn00802), EC 4.3.2.1
   L-Argininosuccinate → L-Arginine + Fumarate  (cytosol)

15. L-Glutamine:D-fructose-6-phosphate aminotransferase (hexose (rxn00555), EC 2.6.1.16
   L-Glutamine + D-fructose-6-phosphate → L-Glutamate + D-Glucosamine phosphate  (cytosol)